Glycolysis in Rhinolophus ferrumequinum

Class: Carbohydrate degradation. Proteins placed by automatic annotation (unreviewed entries).

Sub-pathway: D-glyceraldehyde 3-phosphate and glycerone phosphate from D-glucose
Step 1 of 4: hexokinase (EC 2.7.1.1); glucokinase (EC 2.7.1.2). Genes: HK3 (A0A671EQH8)
  D-glucose + ATP = D-glucose 6-phosphate + ADP + H(+) [RHEA:17825]
  a D-hexose + ATP = a D-hexose 6-phosphate + ADP + H(+) [RHEA:22740]
Step 1 of 4: hexokinase (EC 2.7.1.1); glucokinase (EC 2.7.1.2). Genes: HK2 (A0A671E5Q3), HK1 (A0A671EKI7), HK3 (A0A671EQ00), HKDC1 (A0A671ETQ1)
  D-glucose + ATP = D-glucose 6-phosphate + ADP + H(+) [RHEA:17825]
  a D-hexose + ATP = a D-hexose 6-phosphate + ADP + H(+) [RHEA:22740]
  D-fructose + ATP = D-fructose 6-phosphate + ADP + H(+) [RHEA:16125]
Step 1 of 4: hexokinase (EC 2.7.1.1); glucokinase (EC 2.7.1.2); mannokinase (EC 2.7.1.7). Genes: GCK (A0A671FZL9)
  D-glucose + ATP = D-glucose 6-phosphate + ADP + H(+) [RHEA:17825]
  a D-hexose + ATP = a D-hexose 6-phosphate + ADP + H(+) [RHEA:22740]
  D-fructose + ATP = D-fructose 6-phosphate + ADP + H(+) [RHEA:16125]
  D-mannose + ATP = D-mannose 6-phosphate + ADP + H(+) [RHEA:11028]
Step 2 of 4: glucose-6-phosphate isomerase (EC 5.3.1.9). Genes: GPI (A0A671E9V9)
  alpha-D-glucose 6-phosphate = beta-D-fructose 6-phosphate [RHEA:11816]
Step 3 of 4: 6-phosphofructokinase (EC 2.7.1.11). Genes: PFKL (A0A671DJ39), PFKM (A0A671ED89), PFKP (A0A671FTP1)
  beta-D-fructose 6-phosphate + ATP = beta-D-fructose 1,6-bisphosphate + ADP + H(+) [RHEA:16109]
Step 4 of 4: fructose-bisphosphate aldolase (EC 4.1.2.13). Genes: ALDOC (A0A671FB29)
  beta-D-fructose 1,6-bisphosphate = D-glyceraldehyde 3-phosphate + dihydroxyacetone phosphate [RHEA:14729]
Step 4 of 4: fructose-bisphosphate aldolase (EC 4.1.2.13). Genes: ALDOC (A0A671F1Y7), ALDOB (A0A671FL26), ALDOA (A0A671FQM0)
  beta-D-fructose 1,6-bisphosphate = D-glyceraldehyde 3-phosphate + dihydroxyacetone phosphate [RHEA:14729]
  beta-D-fructose 1-phosphate = D-glyceraldehyde + dihydroxyacetone phosphate [RHEA:30851]

Sub-pathway: D-glyceraldehyde 3-phosphate from glycerone phosphate
Step 1 of 1: triose-phosphate isomerase (EC 5.3.1.1); methylglyoxal synthase (EC 4.2.3.3). Genes: TPI1 (A0A671DV40)
  D-glyceraldehyde 3-phosphate = dihydroxyacetone phosphate [RHEA:18585]
  dihydroxyacetone phosphate = methylglyoxal + phosphate [RHEA:17937]

Sub-pathway: pyruvate from D-glyceraldehyde 3-phosphate
Step 1 of 5: glyceraldehyde-3-phosphate dehydrogenase (phosphorylating) (EC 1.2.1.12); glyceraldehyde-3-phosphate dehydrogenase (NAD(P)(+)) (phosphorylating) (EC 1.2.1.59). Genes: GAPDHS (A0A671ELR4)
  D-glyceraldehyde 3-phosphate + phosphate + NAD(+) = (2R)-3-phospho-glyceroyl phosphate + NADH + H(+) [RHEA:10300]
Step 1 of 5: glyceraldehyde-3-phosphate dehydrogenase (phosphorylating) (EC 1.2.1.12); glyceraldehyde-3-phosphate dehydrogenase (NAD(P)(+)) (phosphorylating) (EC 1.2.1.59). Genes: ENSRFEG00010001850.1 (A0A671DSY0), LOC117037294 (A0A671EF78), LOC117029436 (A0A671FPB9)
  D-glyceraldehyde 3-phosphate + phosphate + NAD(+) = (2R)-3-phospho-glyceroyl phosphate + NADH + H(+) [RHEA:10300]
  S-nitroso-L-cysteinyl-[GAPDH] + L-cysteinyl-[protein] = L-cysteinyl-[GAPDH] + S-nitroso-L-cysteinyl-[protein] [RHEA:66684]
Step 2 of 5: phosphoglycerate kinase (EC 2.7.2.3). Genes: PGK2 (A0A671EHX1)
  (2R)-3-phosphoglycerate + ATP = (2R)-3-phospho-glyceroyl phosphate + ADP [RHEA:14801]
Step 2 of 5: phosphoglycerate kinase (EC 2.7.2.3); non-specific serine/threonine protein kinase (EC 2.7.11.1). Genes: PGK1 (A0A671E3F7), ENSRFEG00010008983.1 (A0A671EJI5)
  (2R)-3-phosphoglycerate + ATP = (2R)-3-phospho-glyceroyl phosphate + ADP [RHEA:14801]
  L-seryl-[protein] + ATP = O-phospho-L-seryl-[protein] + ADP + H(+) [RHEA:17989]
Step 4 of 5: phosphopyruvate hydratase (EC 4.2.1.11). Genes: ENSRFEG00010001851.1 (A0A671DNX3), ENO4 (A0A671E4P6), ENO1 (A0A671EZD2), ENO3 (A0A671FLI3), LOC117026815 (A0A671G6A9)
  (2R)-2-phosphoglycerate = phosphoenolpyruvate + H2O [RHEA:10164]
Step 5 of 5: pyruvate kinase (EC 2.7.1.40). Genes: PKM (A0A671ESS0), PKLR (A0A671F0M4)
  pyruvate + ATP = phosphoenolpyruvate + ADP + H(+) [RHEA:18157]

Not placed at a step:
Other members. Genes: ENO2 (A0A671DV37), ENO4 (A0A671E4Q2)
